Pathway: Cobalamin transport and metabolism - Allorhizobium ampelinum
KEGG pathway avi04980
Organism: Allorhizobium ampelinum (Prokaryotes > Bacteria > Alphaproteobacteria > Allorhizobium)
Projected from a reference pathway through KEGG orthologs, so not all of it need apply to this organism.
Class: Organismal Systems > Digestive system

## Interactions and regulation (reference wiring, genes placed by orthology)
Avi_4008 [MMAB] activates Cob(II)alamin by binding.
Cobamide coenzyme activates mutA.

## Genes
Avi_4008: conserved hypothetical protein [K00798; EC 2.5.1.17]
mutA (Avi_5687): methylmalonyl-CoA mutase [K01847; EC 5.4.99.2]
metH (Avi_2966): methionine synthase [K00548; EC 2.1.1.13]
